S-adenosyl-L-methionine biosynthesis in Paramicrobacterium humi

Class: Amino-acid biosynthesis. Proteins placed by automatic annotation (unreviewed entries).

Sub-pathway: S-adenosyl-L-methionine from L-methionine
Step 1 of 1: methionine adenosyltransferase (EC 2.5.1.6). Genes: metK (SAMN04489806_2914, A0A1H4QTM2)
  L-methionine + ATP + H2O = S-adenosyl-L-methionine + phosphate + diphosphate [RHEA:21080]
